Pathway: Pentose and glucuronate interconversions - Naumovozyma dairenensis
KEGG pathway ndi00040
Organism: Naumovozyma dairenensis (Eukaryotes > Fungi > Ascomycetes > Saccharomycetes)
The steps and any description are KEGG's general ones. This genome's genes are matched to them by orthology.
Class: Metabolism > Carbohydrate metabolism

Reactions:
* D-Glucuronate <=> L-Gulonate. L-Gulonate + NADP+ <=> D-Glucuronate + NADPH + H+ (R01481, EC 1.1.1.2). Catalysed by alcohol dehydrogenase (NADP+): NDAI0A08470 (NDAI_0A08470), NDAI0G04880 (NDAI_0G04880), NDAI0H02940 (NDAI_0H02940), NDAI0H02950 (NDAI_0H02950).
* D-Xylulose <=> D-Xylulose 5-phosphate. ATP + D-Xylulose <=> ADP + D-Xylulose 5-phosphate (R01639, EC 2.7.1.17). Catalysed by xylulokinase: NDAI0D02190 (NDAI_0D02190).
* D-Glucose 1-phosphate => UDP-glucose. UTP + D-Glucose 1-phosphate <=> Diphosphate + UDP-glucose (R00289, EC 2.7.7.9). Catalysed by UTP--glucose-1-phosphate uridylyltransferase: NDAI0B01690 (NDAI_0B01690).
* Xylitol <=> D-Xylose. Xylitol + NADP+ <=> D-Xylose + NADPH + H+ (R01431, EC 1.1.1.307, 1.1.1.431). Catalysed by D-xylose reductase: NDAI0D01600 (NDAI_0D01600).
* D-Xylose => Xylitol. Xylitol + NAD+ <=> D-Xylose + NADH + H+ (R09477, EC 1.1.1.307, 1.1.1.430). Catalysed by D-xylose reductase: NDAI0D01600.
* D-Ribulose 5-phosphate <=> D-Xylulose 5-phosphate (R01529, EC 5.1.3.1). Catalysed by ribulose-phosphate 3-epimerase: NDAI0G06080 (NDAI_0G06080).
* D-Ribulose <=> D-Ribulose 5-phosphate. ATP + D-Ribulose <=> ADP + D-Ribulose 5-phosphate (R01526, EC 2.7.1.47). Catalysed by D-ribulokinase: NDAI0J01400 (NDAI_0J01400).
